One subsystem of Path2Models BMID000000140658, a genome-scale metabolic model of Plasmodium vivax (strain Salvador I): 1 reaction and 1 gene.
The model assigns no subsystems; reactions are grouped by the KEGG pathway of their KEGG reaction, so a group may be only a fragment of its pathway. Arrows are two-way because the pipeline did not curate directions.

- H(+) + malonyl-CoA(5-) + ADP + phosphate <=> acetyl-CoA(4-) + ATP + bicarbonate in the intracellular. Acetyl-CoA:carbon-dioxide ligase (ADP-forming) (EC 6.4.1.2), encoded by PVX_116985. KEGG R00742.

Subsystem: Aflatoxin biosynthesis